Organism: Lentilactobacillus parafarraginis F0439. Proteins placed by automatic annotation (unreviewed entries).

Sub-pathway: chorismate from D-erythrose 4-phosphate and phosphoenolpyruvate
Step 2 of 7: 3-dehydroquinate synthase (EC 4.2.3.4). Genes: aroB (HMPREF9103_01946, G9ZQD9)
  7-phospho-2-dehydro-3-deoxy-D-arabino-heptonate = 3-dehydroquinate + phosphate [RHEA:21968]
Step 3 of 7: 3-dehydroquinate dehydratase (EC 4.2.1.10). Genes: aroD (HMPREF9103_03045, G9ZTG0)
  3-dehydroquinate = 3-dehydroshikimate + H2O [RHEA:21096]
Step 4 of 7: shikimate dehydrogenase (NADP(+)) (EC 1.1.1.25). Genes: aroE (HMPREF9103_00787, G9ZM39)
  shikimate + NADP(+) = 3-dehydroshikimate + NADPH + H(+) [RHEA:17737]
Step 4 of 7: shikimate dehydrogenase (NADP(+)) (EC 1.1.1.25); quinate/shikimate dehydrogenase [NAD(P)(+)] (EC 1.1.1.282); quinate/shikimate dehydrogenase (NAD(+)) (EC 1.1.1.24). Genes: aroE (HMPREF9103_03041, G9ZTF6)
  shikimate + NADP(+) = 3-dehydroshikimate + NADPH + H(+) [RHEA:17737]
  shikimate + NAD(+) = 3-dehydroshikimate + NADH + H(+) [RHEA:17741]
  L-quinate + NAD(+) = 3-dehydroquinate + NADH + H(+) [RHEA:22364]
Step 5 of 7: shikimate kinase (EC 2.7.1.71). Genes: aroK (HMPREF9103_00788, G9ZM40)
  shikimate + ATP = 3-phosphoshikimate + ADP + H(+) [RHEA:13121]
Step 6 of 7: 3-phosphoshikimate 1-carboxyvinyltransferase (EC 2.5.1.19). Genes: aroA (HMPREF9103_00790, G9ZM42)
  3-phosphoshikimate + phosphoenolpyruvate = 5-O-(1-carboxyvinyl)-3-phosphoshikimate + phosphate [RHEA:21256]
Step 7 of 7: chorismate synthase (EC 4.2.3.5). Genes: aroC (HMPREF9103_00791, G9ZM43)
  5-O-(1-carboxyvinyl)-3-phosphoshikimate = chorismate + phosphate [RHEA:21020]

Pathway: chorismate biosynthesis (metabolic intermediate biosynthesis) in Lentilactobacillus parafarraginis F0439.
